Carbon fixation pathways in prokaryotes - Pyxidicoccus parkwayensis
KEGG pathway ppak00720
Organism: Pyxidicoccus parkwayensis (Prokaryotes > Bacteria > Myxococcota > Pyxidicoccus)
Projected from a reference pathway through KEGG orthologs, so not all of it need apply to this organism.
Only part of this genome's gene assignments is listed here.
Class: Metabolism > Energy metabolism

## Reductive citrate cycle (Arnon-Buchanan cycle) (module M00173, partly present)
1. Acetyl-CoA => Pyruvate. Reaction R01196 or R10866.
2. Pyruvate => Phosphoenolpyruvate. ATP + Pyruvate + H2O <=> AMP + Phosphoenolpyruvate + Orthophosphate (R00199, EC 2.7.9.2). Catalysed by pyruvate, water dikinase: ppsA (JY651_11000).
3. Phosphoenolpyruvate => Oxaloacetate. Reaction R00345.
4. Oxaloacetate => (S)-Malate. (S)-Malate + NAD+ <=> Oxaloacetate + NADH + H+ (R00342, EC 1.1.1.37). Catalysed by malate dehydrogenase: mdh (JY651_16880).
5. (S)-Malate <=> Fumarate. (S)-Malate <=> Fumarate + H2O (R01082, EC 4.2.1.2). Catalysed by fumarate hydratase, class II: fumC (JY651_49135).
6. Fumarate <=> Succinate. Quinone + Succinate <=> Hydroquinone + Fumarate (R02164, EC 1.3.5.1). Catalysed by succinate dehydrogenase flavoprotein subunit: sdhA (JY651_16875); succinate dehydrogenase iron-sulfur subunit: sdhB (JY651_16870).
7. Succinate => Succinyl-CoA. ATP + Succinate + CoA <=> ADP + Orthophosphate + Succinyl-CoA (R00405, EC 6.2.1.5). Catalysed by succinyl-CoA synthetase alpha subunit: sucD (JY651_16855); succinyl-CoA synthetase beta subunit: sucC (JY651_16860).
8. Succinyl-CoA => 2-Oxoglutarate. Reaction R01197.
9. 2-Oxoglutarate => Isocitrate. Isocitrate + NADP+ <=> 2-Oxoglutarate + CO2 + NADPH + H+ (R00267, EC 1.1.1.42). Catalysed by isocitrate dehydrogenase: icd (JY651_16885).
10. Isocitrate => cis-Aconitate. Isocitrate <=> cis-Aconitate + H2O (R01900, EC 4.2.1.3). Catalysed by aconitate hydratase A / 2-methylisocitrate dehydratase: acnA (JY651_31845).
11. cis-Aconitate => Citrate. Citrate <=> cis-Aconitate + H2O (R01325, EC 4.2.1.3). Catalysed by aconitate hydratase A / 2-methylisocitrate dehydratase: acnA.
12. Citrate => (3S)-Citryl-CoA. Reaction R01322.
13. (3S)-Citryl-CoA => Oxaloacetate + Acetyl-CoA. Reaction R00354.

## Further reactions
* Acetyl-CoA => Malonyl-CoA. ATP + Acetyl-CoA + HCO3- <=> ADP + Orthophosphate + Malonyl-CoA (R00742, EC 6.4.1.2). Catalysed by acetyl-CoA carboxylase carboxyl transferase subunit beta: JY651_23890; acetyl-CoA carboxylase biotin carboxyl carrier protein: accB (JY651_02470).
* Acetoacetyl-CoA => Acetyl-CoA. 2 Acetyl-CoA <=> CoA + Acetoacetyl-CoA (R00238, EC 2.3.1.9). Catalysed by acetyl-CoA C-acetyltransferase: JY651_40625.
* 10-Formyltetrahydrofolate => 5,10-Methenyltetrahydrofolate. 5,10-Methenyltetrahydrofolate + H2O <=> 10-Formyltetrahydrofolate + H+ (R01655, EC 3.5.4.9). Catalysed by methylenetetrahydrofolate dehydrogenase (NADP+) / methenyltetrahydrofolate cyclohydrolase: folD (JY651_21525).
* 5,10-Methenyltetrahydrofolate => 5,10-Methylenetetrahydrofolate. 5,10-Methylenetetrahydrofolate + NADP+ <=> 5,10-Methenyltetrahydrofolate + NADPH (R01220, EC 1.5.1.5). Catalysed by methylenetetrahydrofolate dehydrogenase (NADP+) / methenyltetrahydrofolate cyclohydrolase: folD.
* 5,10-Methylenetetrahydrofolate => 5-Methyltetrahydrofolate. 5-Methyltetrahydrofolate + NAD+ <=> 5,10-Methylenetetrahydrofolate + NADH + H+ (R07168, EC 1.5.1.54). Catalysed by methylenetetrahydrofolate reductase (NADH): metF (JY651_21475).
* Acetate => Acetyl-CoA. ATP + Acetate + CoA <=> AMP + Diphosphate + Acetyl-CoA (R00235, EC 6.2.1.1). Catalysed by acetyl-CoA synthetase: acs (JY651_01535).
